EMBL GEMs Muricauda ruestringensis DSM 13258: Glycolysis / Gluconeogenesis
Organism: Muricauda ruestringensis DSM 13258
21 reactions and 26 genes.
The model file names no subsystems; reactions are grouped by the subsystem or pathway that their identifiers have in BiGG, VMH, KEGG or MetaCyc, so a group may be only a fragment of its pathway.

reaction | equation | compartment | EC | gene rule | PMID
ENO: Enolase | D-Glycerate 2-phosphate <-> H2O + Phosphoenolpyruvate | cytosol | 4.2.1.11 | WP_014031984.1 | -
PYK: Pyruvate kinase | ADP + H+ + Phosphoenolpyruvate -> ATP + Pyruvate | cytosol | 2.7.1.40 | WP_014032529.1 or WP_014032532.1 | -
PPS: Phosphoenolpyruvate synthase | ATP + H2O + Pyruvate -> AMP + 2 H+ + Phosphoenolpyruvate + Phosphate | cytosol | 2.7.9.2 | WP_014031789.1 or WP_014034001.1 | -
GCCc: Glycine-cleavage complex | NAD+ + Dihydrolipolprotein -> H+ + NADH + Lipoylprotein | cytosol | 1.8.1.4 | WP_014034566.1 | -
PEPCK_re: PEPCK re | GTP + Oxaloacetate -> CO2 + GDP + Phosphoenolpyruvate | cytosol | 4.1.1.32 | WP_014031875.1 | -
PGM: Phosphoglycerate mutase | D-Glycerate 2-phosphate <-> 3-Phospho-D-glycerate | cytosol | 5.4.2.12 | WP_014031477.1 or WP_014032057.1 or WP_014033387.1 | -
PGK: Phosphoglycerate kinase | 3-Phospho-D-glycerate + ATP <-> 3-Phospho-D-glyceroyl phosphate + ADP | cytosol | 2.7.2.3 | WP_014032667.1 | -
GAPD: Glyceraldehyde-3-phosphate dehydrogenase | Glyceraldehyde 3-phosphate + NAD+ + Phosphate <-> 3-Phospho-D-glyceroyl phosphate + H+ + NADH | cytosol | 1.2.1.59 | WP_014031351.1 or WP_014033415.1 or WP_014033614.1 | -
GAPDi_nadp: Glyceraldehyde-3-phosphate dehydrogenase (NAD(P)+) (phosphorylating) | 3-Phospho-D-glyceroyl phosphate + H+ + NADPH -> Glyceraldehyde 3-phosphate + NADP+ + Phosphate | cytosol | 1.2.1.59 | WP_014033415.1 | -
FBA: Fructose-bisphosphate aldolase | D-Fructose 1,6-bisphosphate <-> Dihydroxyacetone phosphate + Glyceraldehyde 3-phosphate | cytosol | 4.1.2.13 | WP_014033360.1 | -
TPI: Triose-phosphate isomerase | Dihydroxyacetone phosphate <-> Glyceraldehyde 3-phosphate | cytosol | 5.3.1.1 | WP_014031807.1 or WP_014032667.1 | -
FBP: Fructose-bisphosphatase | D-Fructose 1,6-bisphosphate + H2O -> D-Fructose 6-phosphate + Phosphate | cytosol | 3.1.3.11 | WP_014032972.1 | -
PFK: Phosphofructokinase | ATP + D-Fructose 6-phosphate -> ADP + D-Fructose 1,6-bisphosphate + H+ | cytosol | 2.7.1.11 | WP_014033613.1 | -
PGI: Glucose-6-phosphate isomerase | D-Glucose 6-phosphate <-> D-Fructose 6-phosphate | cytosol | 5.3.1.9 | WP_014032438.1 | -
G6PP: Glucose-6-phosphate phosphatase | D-Glucose 6-phosphate + H2O -> D-Glucose + Phosphate | cytosol | 3.1.3.9 | WP_014033569.1 | -
HEX1: Hexokinase (D-glucose:ATP) | ATP + D-Glucose -> ADP + D-Glucose 6-phosphate + H+ | cytosol | 2.7.1.2 | WP_014033110.1 or WP_014034618.1 | -
GLBRAN2: 1,4-alpha-glucan branching enzyme (glycogen -> bglycogen) | Glycogen -> Branching glycogen | cytosol | 2.4.1.18 | WP_014033716.1 | -
GLDBRAN2: Glycogen debranching enzyme (bglycogen -> glycogen) | Branching glycogen -> Glycogen | cytosol | 2.4.1.18 | - | -
GLCP: Glycogen phosphorylase | Glycogen + Phosphate -> D-Glucose 1-phosphate | cytosol | - | WP_014033716.1 | -
GLGC: Glucose-1-phosphate adenylyltransferase | ATP + D-Glucose 1-phosphate + H+ -> ADPglucose + Diphosphate | cytosol | 2.7.7.27 | - | -
GLCS1: Glycogen synthase (ADPGlc) | ADPglucose -> ADP + Glycogen + H+ | cytosol | 2.4.1.21 | WP_014031983.1 or WP_014033624.1 or WP_041801331.1 | -